# Secondary metabolism > terpenoids > mevalonate pathway > mevalonate diphosphate decarboxylase

Organism: Oryza sativa Kitaake
Source: MapMan bin assignment (PLAZA 5.0)

Genes assigned to this bin (2):
- OsKitaake02g007800
- OsKitaake02g006400

Identifier: 9.1.1.6
Parent bin: Secondary metabolism > terpenoids > mevalonate pathway
